Gut microbiome atlas model msp_1238: genome-scale metabolic model of unclassified Oscillibacter (metagenomic species pangenome msp_1238)
An automatically built model of a metagenomic species pangenome from the Human Gut Microbiome Atlas. It has no gene rules.

The model has 1227 reactions, 1238 metabolites and 0 genes. Metabolites by compartment: cytosol 1104, boundary 133, extracellularC 1.
The model file names no subsystems; reactions are grouped by the subsystem or pathway that their identifiers have in BiGG, VMH, KEGG or MetaCyc, so a group may be only a fragment of its pathway.

Subsystems (reactions, genes):
- Reactions with no subsystem: 325, 0
- Transport: 144, 0
- Exchange and demand reactions: 124, 0
- Purine metabolism: 63, 0
- Pyrimidine metabolism: 41, 0
- Fatty acid biosynthesis: 33, 0
- Cysteine and methionine metabolism: 26, 0
- Nicotinate and nicotinamide metabolism: 18, 0
- Glycine, serine and threonine metabolism: 17, 0
- Aminoacyl-tRNA biosynthesis: 17, 0
- Glycolysis / Gluconeogenesis: 16, 0
- Arginine and proline metabolism: 14, 0
- One carbon pool by folate: 14, 0
- Amino sugar and nucleotide sugar metabolism: 13, 0
- Phenylalanine, tyrosine and tryptophan biosynthesis: 12, 0
- Valine, leucine and isoleucine biosynthesis: 12, 0
- Fatty Acid Degradation: 11, 0
- Lysine biosynthesis: 11, 0
- Pentose phosphate pathway: 11, 0
- Terpenoid backbone biosynthesis: 11, 0
- Pantothenate and CoA biosynthesis: 10, 0
- Alanine, aspartate and glutamate metabolism: 10, 0
- Valine, leucine and isoleucine degradation: 10, 0
- Steroid hormone biosynthesis: 10, 0
- Porphyrin and chlorophyll metabolism: 9, 0
- Citrate cycle (TCA cycle): 9, 0
- Thiamine metabolism: 9, 0
- Glycerolipid metabolism: 9, 0
- Histidine metabolism: 9, 0
- Riboflavin metabolism: 8, 0
- Pyruvate metabolism: 8, 0
- Butanoate metabolism: 8, 0
- Primary bile acid biosynthesis: 8, 0
- Drug metabolism - other enzymes: 8, 0
- Starch and sucrose metabolism: 7, 0
- Phenylalanine metabolism: 7, 0
- Glyoxylate and dicarboxylate metabolism: 7, 0
- Propanoate metabolism: 7, 0
- Peptidoglycan biosynthesis: 6, 0
- Nitrogen metabolism: 5, 0
- Vitamin B6 metabolism: 5, 0
- Cyanoamino acid metabolism: 5, 0
- Tyrosine metabolism: 5, 0
- Glutathione metabolism: 4, 0
- Tryptophan metabolism: 4, 0
- Glycerophospholipid metabolism: 4, 0
- Aminobenzoate degradation: 4, 0
- Selenocompound metabolism: 4, 0
- Methane metabolism: 3, 0
- Taurine and hypotaurine metabolism: 3, 0
- D-Glutamine and D-glutamate metabolism: 3, 0
- Synthesis and degradation of ketone bodies: 3, 0
- Ubiquinone and other terpenoid-quinone biosynthesis: 3, 0
- Fructose and mannose metabolism: 3, 0
- Folate biosynthesis: 3, 0
- Pentose and glucuronate interconversions: 3, 0
- Benzoate degradation: 3, 0
- Chloroalkane and chloroalkene degradation: 3, 0
- alpha-Linolenic acid metabolism: 3, 0
- Streptomycin biosynthesis: 2, 0
- D-Alanine metabolism: 2, 0
- Sulfur metabolism: 2, 0
- Galactose metabolism: 2, 0
- Carbon fixation in photosynthetic organisms: 2, 0
- Biotin metabolism: 2, 0
- Fatty acid elongation: 2, 0
- Inositol phosphate metabolism: 2, 0
- Sphingolipid metabolism: 2, 0
- L-idonate degradation: 2, 0
- Styrene degradation: 2, 0
- Butirosin and neomycin biosynthesis: 2, 0
- Biosynthesis of vancomycin group antibiotics: 2, 0
- Naphthalene degradation: 2, 0
- (aminomethyl)phosphonate degradation: 1, 0
- pyruvate fermentation to acetate and lactate I: 1, 0
- superoxide radicals degradation: 1, 0
- S-methyl-5-thio-alpha-D-ribose 1-phosphate degradation II: 1, 0
- beta-Alanine metabolism: 1, 0
- Caprolactam degradation: 1, 0
- L-lysine biosynthesis I: 1, 0
- C5-Branched dibasic acid metabolism: 1, 0
- glycocholate metabolism (bacteria): 1, 0
- Lysine degradation: 1, 0
- superpathway of seleno-compound metabolism: 1, 0
- 4-hydroxyphenylacetate degradation: 1, 0
- D-Arginine and D-ornithine metabolism: 1, 0
- Chlorocyclohexane and chlorobenzene degradation: 1, 0
- acetyl-CoA fermentation to butanoate II: 1, 0
- Biosynthesis of ansamycins: 1, 0
- oxalate degradation II: 1, 0
- long-chain fatty acid activation: 1, 0
- S-adenosyl-L-methionine cycle I: 1, 0
- Ether lipid metabolism: 1, 0
- Glycosphingolipid biosynthesis - ganglio series: 1, 0
- Penicillin and cephalosporin biosynthesis: 1, 0
- UREA CYCLE: 1, 0
- vancomycin resistance I: 1, 0
- Ascorbate and aldarate metabolism: 1, 0
- Biosynthesis of unsaturated fatty acids: 1, 0
- enterobacterial common antigen biosynthesis: 1, 0
- superpathway of cytosolic glycolysis (plants), pyruvate dehydrogenase and TCA cycle: 1, 0
- superpathway of fatty acid biosynthesis II (plant): 1, 0
- superpathway of branched chain amino acid biosynthesis: 1, 0
- spermine and spermidine degradation I: 1, 0
- superpathway of phospholipid biosynthesis I (bacteria): 1, 0
- ATP biosynthesis: 1, 0
- L-leucine degradation I: 1, 0

Biomass reaction Biomass_Bacteria: 54.613 H2O + 59.98 ATP + 0.001787 NAD + 4.5e-05 NADH + 0.000335 NADPH + 0.000112 NADP + 0.000168 CoA + 0.01128 NH3 + 0.000223 FAD + 0.000223 Pyridoxal phosphate + 0.000223 S-Adenosyl-L-methionine + 0.000279 Acetyl-CoA + 0.2557 L-Glutamate + 0.000223 Heme + 0.003008 Mn2+ + 0.5953 Glycine + 0.003008 Zn2+ + 0.4991 L-Alanine + 0.2091 GTP + 0.3334 L-Lysine + 0.2342 L-Aspartate + 0.000223 GSH + 0.00376 Sulfate + 0.2874 L-Arginine + 0.1298 CTP + 0.2557 L-Glutamine + 0.2097 L-Serine + 0.000223 TPP + 0.003008 Cu2+ + 0.1493 L-Methionine + 0.1401 UTP + 0.004512 Ca2+ + 0.05523 L-Tryptophan + 0.18 L-Phenylalanine + 0.134 L-Tyrosine + 3.1e-05 Malonyl-CoA + 9.8e-05 Succinyl-CoA + 0.08899 L-Cysteine + 0.000223 Tetrahydrofolate + 0.004512 Cl- + 0.4378 L-Leucine + 0.02481 dATP + 0.03327 Putrescine + 0.0921 L-Histidine + 0.000223 5-10-Methylenetetrahydrofolate + 0.2148 L-Proline + 0.2342 L-Asparagine + 0.003008 Co2+ + 0.4119 L-Valine + 0.2465 L-Threonine + 0.000223 10-Formyltetrahydrofolate + 0.000223 Chorismate + 0.000223 Riboflavin + 0.02561 dGTP + 0.007519 Mg + 0.006744 Spermidine + 0.2823 L-Isoleucine + 0.000223 5-Methyltetrahydrofolate + 0.02561 dCTP + 0.02481 TTP + 0.000223 Siroheme + 5.5e-05 Bactoprenyl diphosphate + 0.006767 Fe2+ + 0.006767 fe3 + 0.001345 two linked disacharide tripeptide murein units (uncrosslinked, middle of chain) + 0.000605 two disacharide linked murein units, tripeptide crosslinked tetrapeptide (A2pm->D-ala) (middle of chain) + 0.005381 two linked disacharide tetrapeptide murein units (uncrosslinked, middle of chain) + 0.005448 two disacharide linked murein units, tetrapeptide corsslinked tetrapeptide (A2pm->D-ala) (middle of chain) + 0.000673 three disacharide linked murein units (tetrapeptide crosslinked tetrapeptide (A2pm->D-ala) & tetrapeptide corsslinked tetrapeptide (A2pm->D-ala)) (middle of chain) => 59.81 ADP + 58.8062 Phosphate + 0.7498 PPi + 59.81 H+ + Biomass